Organism: Psychrobacter aquaticus CMS 56. Proteins placed by automatic annotation (unreviewed entries).

Sub-pathway: N-formimidoyl-L-glutamate from L-histidine
Step 1 of 3: histidine ammonia-lyase (EC 4.3.1.3). Genes: hutH (M917_0331, U4T9A2)
  L-histidine = trans-urocanate + NH4(+) [RHEA:21232]
Step 2 of 3: urocanate hydratase (EC 4.2.1.49). Genes: hutU (M917_0330, U4T711)
  4-imidazolone-5-propanoate = trans-urocanate + H2O [RHEA:13101]
Step 3 of 3: imidazolonepropionase (EC 3.5.2.7). Genes: hutI (M917_0333, U4TE24)
  4-imidazolone-5-propanoate + H2O = N-formimidoyl-L-glutamate [RHEA:23660]

Sub-pathway: L-glutamate from N-formimidoyl-L-glutamate (hydrolase route)
Step 1 of 1: formimidoylglutamase (EC 3.5.3.8). Genes: hutG (M917_0332, U4T5Q2)
  N-formimidoyl-L-glutamate + H2O = formamide + L-glutamate [RHEA:22492]

Pathway: L-histidine degradation into L-glutamate (amino-acid degradation) in Psychrobacter aquaticus CMS 56.
